A KEGG organism pathway
Organism: Oenococcus sp. UCMA 16435 (Prokaryotes > Bacteria > Bacilli > Oenococcus)
Derived from the reference map by orthology, which does not show that the pathway is active here.

[Reaction sequence 1]
Step 1: 3-Methyl-2-oxobutanoic acid + Acetyl-CoA => alpha-Isopropylmalate. alpha-Isopropylmalate + CoA <=> Acetyl-CoA + 3-Methyl-2-oxobutanoic acid + H2O (R01213, EC 2.3.3.13). Catalysed by 2-isopropylmalate synthase: DSM07_04570.
Step 2: alpha-Isopropylmalate <=> (2R,3S)-3-Isopropylmalate. alpha-Isopropylmalate <=> 2-Isopropylmaleate + H2O (R03968, EC 4.2.1.33). Catalysed by 3-isopropylmalate/(R)-2-methylmalate dehydratase large subunit: leuC (DSM07_04580); 3-isopropylmalate/(R)-2-methylmalate dehydratase small subunit: leuD (DSM07_04585). Then: (2R,3S)-3-Isopropylmalate <=> 2-Isopropylmaleate + H2O (R04001, EC 4.2.1.33). Catalysed by 3-isopropylmalate/(R)-2-methylmalate dehydratase large subunit: leuC; 3-isopropylmalate/(R)-2-methylmalate dehydratase small subunit: leuD.
Step 3: (2R,3S)-3-Isopropylmalate => 4-Methyl-2-oxopentanoate. (2R,3S)-3-Isopropylmalate + NAD+ <=> (2S)-2-Isopropyl-3-oxosuccinate + NADH + H+ (R04426, EC 1.1.1.85). Catalysed by 3-isopropylmalate dehydrogenase: leuB (DSM07_04575). Then: 4-Methyl-2-oxopentanoate + CO2 <=> (2S)-2-Isopropyl-3-oxosuccinate (R01652). Non-enzymatic.

[Reaction sequence 2]
Step 1: Pyruvate => (S)-2-Acetolactate. (S)-2-Acetolactate + CO2 <=> 2 Pyruvate (R00226, EC 2.2.1.6). Catalysed by acetolactate synthase I/II/III large subunit: ilvB (DSM07_00585), alsS (DSM07_04480).
Step 2: (S)-2-Acetolactate <=> 3-Hydroxy-3-methyl-2-oxobutanoic acid (R05071, EC 1.1.1.86). Catalysed by ketol-acid reductoisomerase: ilvC (DSM07_00580).
Step 3: 3-Hydroxy-3-methyl-2-oxobutanoic acid <=> (R)-2,3-Dihydroxy-3-methylbutanoate. (R)-2,3-Dihydroxy-3-methylbutanoate + NADP+ <=> 3-Hydroxy-3-methyl-2-oxobutanoic acid + NADPH + H+ (R04440, EC 1.1.1.86). Catalysed by ketol-acid reductoisomerase: ilvC.
Alternative to steps 2-3: (S)-2-Acetolactate => (R)-2,3-Dihydroxy-3-methylbutanoate. (R)-2,3-Dihydroxy-3-methylbutanoate + NADP+ <=> (S)-2-Acetolactate + NADPH + H+ (R04439, EC 1.1.1.86). Catalysed by ketol-acid reductoisomerase: ilvC.
Step 4: (R)-2,3-Dihydroxy-3-methylbutanoate => 3-Methyl-2-oxobutanoic acid. (R)-2,3-Dihydroxy-3-methylbutanoate <=> 3-Methyl-2-oxobutanoic acid + H2O (R04441, EC 4.2.1.9). Catalysed by dihydroxy-acid dehydratase: ilvD (DSM07_02350).
Step 5: 3-Methyl-2-oxobutanoic acid => L-Valine. L-Valine + 2-Oxoglutarate <=> 3-Methyl-2-oxobutanoic acid + L-Glutamate (R01214, EC 2.6.1.42). Catalysed by branched-chain amino acid aminotransferase: DSM07_09380.
Step 6: New starting compound: 2-Oxobutanoate => (S)-2-Aceto-2-hydroxybutanoate. Pyruvate + 2-Oxobutanoate <=> (S)-2-Aceto-2-hydroxybutanoate + CO2 (R08648, EC 2.2.1.6). Catalysed by acetolactate synthase I/II/III large subunit: ilvB, alsS.
Step 7: (S)-2-Aceto-2-hydroxybutanoate <=> (R)-3-Hydroxy-3-methyl-2-oxopentanoate (R05069, EC 1.1.1.86). Catalysed by ketol-acid reductoisomerase: ilvC.
Step 8: (R)-3-Hydroxy-3-methyl-2-oxopentanoate <=> (R)-2,3-Dihydroxy-3-methylpentanoate. (R)-2,3-Dihydroxy-3-methylpentanoate + NADP+ <=> (R)-3-Hydroxy-3-methyl-2-oxopentanoate + NADPH + H+ (R05068, EC 1.1.1.86). Catalysed by ketol-acid reductoisomerase: ilvC.
Step 9: (R)-2,3-Dihydroxy-3-methylpentanoate => (S)-3-Methyl-2-oxopentanoic acid. (R)-2,3-Dihydroxy-3-methylpentanoate <=> (S)-3-Methyl-2-oxopentanoic acid + H2O (R05070, EC 4.2.1.9). Catalysed by dihydroxy-acid dehydratase: ilvD.
Step 10: (S)-3-Methyl-2-oxopentanoic acid => L-Isoleucine. L-Isoleucine + 2-Oxoglutarate <=> (S)-3-Methyl-2-oxopentanoic acid + L-Glutamate (R02199, EC 2.6.1.42). Catalysed by branched-chain amino acid aminotransferase: DSM07_09380.

[Reaction sequence 3 (genes listed for only part of it)]
Step 1: Pyruvate => (R)-2-Methylmalate. Reaction R07399. No gene is listed for this step.
Step 2: (R)-2-Methylmalate => 2-Methylmaleate. (R)-2-Methylmalate <=> 2-Methylmaleate + H2O (R03896, EC 4.2.1.35). Catalysed by 3-isopropylmalate/(R)-2-methylmalate dehydratase large subunit: leuC; 3-isopropylmalate/(R)-2-methylmalate dehydratase small subunit: leuD.
Step 3: 2-Methylmaleate => D-erythro-3-Methylmalate. 2-Methylmaleate + H2O <=> D-erythro-3-Methylmalate (R03898, EC 4.2.1.35). Catalysed by 3-isopropylmalate/(R)-2-methylmalate dehydratase large subunit: leuC; 3-isopropylmalate/(R)-2-methylmalate dehydratase small subunit: leuD.
Step 4: D-erythro-3-Methylmalate => 2-Oxobutanoate. 2-Oxobutanoate + CO2 + NADH + H+ <=> D-erythro-3-Methylmalate + NAD+ (R00994, EC 1.1.1.85). Catalysed by 3-isopropylmalate dehydrogenase: leuB.

[Further reactions]
L-Threonine => 2-Oxobutanoate. L-Threonine <=> 2-Oxobutanoate + Ammonia (R00996, EC 4.3.1.19). Catalysed by threonine dehydratase: ilvA (DSM07_00575).
L-Leucine <=> 4-Methyl-2-oxopentanoate. L-Leucine + 2-Oxoglutarate <=> 4-Methyl-2-oxopentanoate + L-Glutamate (R01090, EC 2.6.1.42). Catalysed by branched-chain amino acid aminotransferase: DSM07_09380.

This pathway is Valine, leucine and isoleucine biosynthesis - Oenococcus sp. UCMA 16435.
KEGG pathway oen00290
Class: Metabolism > Amino acid metabolism

[Modules complete in this genome]
Leucine biosynthesis, 2-oxoisovalerate => 2-oxoisocaproate (M00432)
